Organism: Caballeronia temeraria. Proteins placed by automatic annotation (unreviewed entries).

Sub-pathway: UDP-N-acetyl-alpha-D-glucosamine from N-acetyl-alpha-D-glucosamine 1-phosphate
Step 1 of 1: UDP-N-acetylglucosamine diphosphorylase (EC 2.7.7.23); glucosamine-1-phosphate N-acetyltransferase (EC 2.3.1.157). Genes: glmU (AWB76_06013, A0A158CX00)
  N-acetyl-alpha-D-glucosamine 1-phosphate + UTP + H(+) = UDP-N-acetyl-alpha-D-glucosamine + diphosphate [RHEA:13509]
  alpha-D-glucosamine 1-phosphate + acetyl-CoA = N-acetyl-alpha-D-glucosamine 1-phosphate + CoA + H(+) [RHEA:13725]

Pathway: UDP-N-acetyl-alpha-D-glucosamine biosynthesis (nucleotide-sugar biosynthesis) in Caballeronia temeraria.
